Prupe.6G303300 targets
Prunus persica, PlantRegMap

Method: promoter motif matches that lie in conserved elements or pass the FunTFBS conservation filter

Targets with a functional binding site (FunTFBS) (59):
Prupe.1G427200, Prupe.1G177000, Prupe.3G078300, Prupe.4G262100, Prupe.6G235400, Prupe.6G001100, Prupe.8G115200, Prupe.8G022200, Prupe.2G308200, Prupe.4G177000, Prupe.1G165300, Prupe.7G047000, Prupe.7G062200, Prupe.4G267000, Prupe.3G205600, Prupe.4G245500, Prupe.8G073400, Prupe.2G012500, Prupe.5G021900, Prupe.2G328400, Prupe.1G057600, Prupe.2G214400, Prupe.3G155300, Prupe.8G129800, Prupe.2G026500,
Prupe.1G265100, Prupe.7G004600, Prupe.6G173200, Prupe.7G250000, Prupe.4G085500, Prupe.3G097700, Prupe.1G142500, Prupe.1G239500, Prupe.3G235900, Prupe.2G303200, Prupe.4G065700, Prupe.1G438900, Prupe.1G531400, Prupe.3G165900, Prupe.3G145200, Prupe.5G019800, Prupe.4G064100, Prupe.3G138100, Prupe.4G112700, Prupe.2G000100, Prupe.6G334200, Prupe.7G253900, Prupe.8G239900, Prupe.6G299100, Prupe.6G319900,
Prupe.8G062800, Prupe.6G315600, Prupe.2G061700, Prupe.1G475200, Prupe.6G176400, Prupe.2G237700, Prupe.7G143100, Prupe.8G102800, Prupe.3G107300

Targets with a motif in a conserved element (255):
Prupe.6G072900, Prupe.4G208900, Prupe.6G053700, Prupe.6G245700, Prupe.7G023800, Prupe.5G112300, Prupe.5G013700, Prupe.2G287900, Prupe.1G262000, Prupe.6G329400, Prupe.5G179200, Prupe.6G308500, Prupe.5G219200, Prupe.8G091900, Prupe.3G262200, Prupe.1G431500, Prupe.6G226700, Prupe.4G004800, Prupe.6G314600, Prupe.1G308500, Prupe.7G209800, Prupe.3G244900, Prupe.3G310300, Prupe.3G178000, Prupe.6G082200,
Prupe.6G092600, Prupe.5G022900, Prupe.6G074100, Prupe.1G128500, Prupe.7G116500, Prupe.6G245100, Prupe.7G094300, Prupe.1G155400, Prupe.6G240500, Prupe.5G046600, Prupe.7G150900, Prupe.2G302500, Prupe.6G253300, Prupe.6G037000, Prupe.6G185800, Prupe.4G014600, Prupe.5G137300, Prupe.2G307000, Prupe.6G332700, Prupe.7G239600, Prupe.8G172900, Prupe.4G088200, Prupe.4G187400, Prupe.2G178600, Prupe.1G367300,
Prupe.6G360300, Prupe.5G132000, Prupe.3G075500, Prupe.7G103800, Prupe.3G272900, Prupe.5G090800, Prupe.7G102100, Prupe.3G036600, Prupe.3G097600, Prupe.3G035600, Prupe.5G214500, Prupe.4G268200, Prupe.5G154400, Prupe.3G307400, Prupe.4G016600, Prupe.2G288000, Prupe.3G099300, Prupe.7G020700, Prupe.4G109200, Prupe.6G107700, Prupe.3G223500, Prupe.5G174500, Prupe.1G492300, Prupe.3G257000, Prupe.8G247200,
Prupe.1G046000, Prupe.7G244300, Prupe.5G182700, Prupe.1G383400, Prupe.7G267500, Prupe.3G261800, Prupe.4G088100, Prupe.5G130800, Prupe.1G332700, Prupe.7G231300, Prupe.1G582100, Prupe.6G201400, Prupe.1G252700, Prupe.7G140600, Prupe.6G042200, Prupe.5G100000, Prupe.1G265800, Prupe.5G028800, Prupe.6G003500, Prupe.7G109500, Prupe.6G072200, Prupe.1G425600, Prupe.3G173700, Prupe.3G183200, Prupe.4G154300,
Prupe.6G053300, Prupe.1G028400, Prupe.6G001500, Prupe.2G304500, Prupe.6G361200, Prupe.6G343300, Prupe.6G005100, Prupe.5G147300, Prupe.6G268300, Prupe.8G112900, Prupe.3G036000, Prupe.8G267400, Prupe.3G248600, Prupe.3G032600, Prupe.6G366000, Prupe.5G233100, Prupe.4G115200, Prupe.3G277100, Prupe.2G027600, Prupe.2G070600, Prupe.4G010100, Prupe.6G257900, Prupe.7G115400, Prupe.5G132900, Prupe.3G201000,
Prupe.6G250600, Prupe.5G022800, Prupe.2G211800, Prupe.5G023100, Prupe.5G197300, Prupe.7G268300, Prupe.1G244200, Prupe.1G295200, Prupe.6G325400, Prupe.6G237300, Prupe.3G216400, Prupe.1G258300, Prupe.5G221600, Prupe.1G193000, Prupe.4G061000, Prupe.4G071600, Prupe.5G195400, Prupe.6G304600, Prupe.2G207500, Prupe.7G169700, Prupe.6G028200, Prupe.4G280400, Prupe.2G113900, Prupe.2G184000, Prupe.2G078300,
Prupe.1G548000, Prupe.1G541100, Prupe.8G023400, Prupe.1G135500, Prupe.7G011300, Prupe.8G110600, Prupe.1G301200, Prupe.1G122900, Prupe.6G259300, Prupe.1G367400, Prupe.3G096000, Prupe.3G146700, Prupe.3G233100, Prupe.1G415200, Prupe.3G248500, Prupe.3G193400, Prupe.1G410200, Prupe.4G019500, Prupe.3G031300, Prupe.3G256900, Prupe.3G278500, Prupe.2G154500, Prupe.5G245100, Prupe.6G152200, Prupe.1G338800,
Prupe.3G210600, Prupe.6G290800, Prupe.4G113300, Prupe.3G037900, Prupe.6G161200, Prupe.3G247500, Prupe.7G097300, Prupe.5G111800, Prupe.3G006100, Prupe.1G506900, Prupe.1G530300, Prupe.5G050400, Prupe.7G156500, Prupe.5G117500, Prupe.6G016100, Prupe.5G147400, Prupe.1G401500, Prupe.2G306800, Prupe.6G035400, Prupe.2G297900, Prupe.6G082500, Prupe.6G256900, Prupe.3G246700, Prupe.2G215600, Prupe.3G269800,
Prupe.6G343200, Prupe.8G023000, Prupe.2G251500, Prupe.1G530100, Prupe.6G008000, Prupe.7G147600, Prupe.7G245000, Prupe.1G308400, Prupe.6G355600, Prupe.2G143700, Prupe.4G109300, Prupe.3G201300, Prupe.5G023400, Prupe.1G478800, Prupe.5G023000, Prupe.3G046300, Prupe.6G220800, Prupe.5G242600, Prupe.6G104300, Prupe.8G119100, Prupe.6G309600, Prupe.5G117800, Prupe.6G271500, Prupe.1G192200, Prupe.1G290100,
Prupe.1G196600, Prupe.1G281100, Prupe.3G162500, Prupe.7G061300, Prupe.5G231000, Prupe.3G126200, Prupe.4G270500, Prupe.5G204000, Prupe.6G281500, Prupe.4G039000, Prupe.6G354300, Prupe.4G234900, Prupe.5G003400, Prupe.6G330400, Prupe.2G269800, Prupe.5G170500, Prupe.2G093800, Prupe.6G340400, Prupe.2G135000, Prupe.3G293900, Prupe.4G201700, Prupe.3G267900, Prupe.2G182800, Prupe.8G005900, Prupe.3G087100,
Prupe.4G111900, Prupe.2G074300, Prupe.1G373700, Prupe.4G144000, Prupe.4G052300
